Organism: endosymbiont of Riftia pachyptila (vent Ph05). Proteins placed by automatic annotation (unreviewed entries).

Sub-pathway: phosphatidylglycerol from CDP-diacylglycerol
Step 2 of 2: phosphatidylglycerophosphatase (EC 3.1.3.27). Genes: pgpA (Rifp1Sym_aw00110, G2DBX4)
  a 1,2-diacyl-sn-glycero-3-phospho-(1'-sn-glycero-3'-phosphate) + H2O = a 1,2-diacyl-sn-glycero-3-phospho-(1'-sn-glycerol) + phosphate [RHEA:33751]

Pathway: phosphatidylglycerol biosynthesis (phospholipid metabolism) in endosymbiont of Riftia pachyptila (vent Ph05).
